Organism: Methylocaldum marinum. Proteins placed by automatic annotation (unreviewed entries).

Member: UDP-N-acetylmuramate L-alanyl-gamma-D-glutamyl-meso-2,6-diaminoheptanedioate ligase (EC 6.3.2.45). Genes: mpl (sS8_0942, A0A250KMW4)
  UDP-N-acetyl-alpha-D-muramate + L-alanyl-gamma-D-glutamyl-meso-2,6-diaminopimelate + ATP = UDP-N-acetyl-alpha-D-muramoyl-L-alanyl-gamma-D-glutamyl-meso-2,6-diaminopimelate + ADP + phosphate + H(+) [RHEA:29563]
Other members. Genes: nagZ (sS8_5295, A0A250KZZ7)

Pathway: peptidoglycan recycling (cell wall biogenesis) in Methylocaldum marinum.
